MapMan bin: Photosynthesis > photophosphorylation > cytochrome b6/f complex > assembly > CCS cytochrome f/c6 maturation system (system II) > assembly factor (Ccs5/CcdA)
Species: Micromonas commoda
Database: MapMan bin assignment (PLAZA 5.0)
Identifier: 1.1.2.9.2.3
Parent bin: Photosynthesis > photophosphorylation > cytochrome b6/f complex > assembly > CCS cytochrome f/c6 maturation system (system II)

Genes assigned to this bin (1):
- MCO16G378
